A KEGG organism pathway
Organism: Acidovorax facilis (Prokaryotes > Bacteria > Betaproteobacteria > Acidovorax)
The steps and any description are KEGG's general ones. This genome's genes are matched to them by orthology.
Only part of this genome's gene assignments is listed here.

## Reactions
  Glycerol => sn-Glycerol 3-phosphate. ATP + Glycerol <=> ADP + sn-Glycerol 3-phosphate (R00847, EC 2.7.1.30). Catalysed by glycerol kinase: glpK (ACN9MJ_22880).
  Acyl-[acyl-carrier protein] => Acyl phosphate. Acyl-[acyl-carrier protein] + Orthophosphate <=> Acyl phosphate + Acyl-carrier protein (R12240, EC 2.3.1.274). Catalysed by phosphate acyltransferase: plsX (ACN9MJ_18650).

This pathway is Glycerolipid metabolism - Acidovorax facilis.
KEGG pathway afac00561
Class: Metabolism > Lipid metabolism
